Oxidative phosphorylation in Aegotheles bennettii

Class: Energy metabolism. Proteins placed by automatic annotation (unreviewed entries).

Other members. Genes: Cox6a1 (AEGBEN_R03198, A0A7K6TNW0), Cox5a (AEGBEN_R12413, A0A7K6TWZ8), Cox4i1 (AEGBEN_R13398, A0A7K6UN40), Cox7b (AEGBEN_R03426, A0A7K6UN72)
